Protein homeostasis > proteolysis > protease inhibitor activities > Kunitz protease inhibitor
Sequoiadendron giganteum, MapMan bin assignment (PLAZA 5.0)

Identifier: 19.4.6.2
Parent bin: Protein homeostasis > proteolysis > protease inhibitor activities

Genes assigned to this bin (5):
SEGI_31337, SEGI_27373, SEGI_22196, SEGI_32163, SEGI_05164
